A KEGG organism pathway
Organism: Pleionea litopenaei (Prokaryotes > Bacteria > other Gammaproteobacteria > Pleionea)
Derived from the reference map by orthology, which does not show that the pathway is active here.

[Interactions and regulation (reference wiring, genes placed by orthology)]
  Key: -> activation, -| inhibition, => induced expression, =| repressed expression, --- binding, -+- dissociation, ..> indirect effect, -/- lost interaction, ... state change.
  Nitrogen is linked to ptsN (relation type not given)

[Genes]
  Q9312_18035: HPr family phosphocarrier protein [K02784]
  ptsP (Q9312_11075): phosphoenolpyruvate--protein phosphotransferase [K08484; EC 2.7.3.9]
  ptsN (Q9312_18050): PTS IIA-like nitrogen regulatory protein PtsN [K02806; EC 2.7.1.-]

This pathway is Phosphotransferase system (PTS) - Pleionea litopenaei.
KEGG pathway plei02060
Class: Environmental Information Processing > Membrane transport

The phosphoenolpyruvate (PEP)-dependent phosphotransferase system (PTS) is a major mechanism used by bacteria for uptake of carbohydrates, particularly hexoses, hexitols, and disaccharides, where the source of energy is from PEP. The PTS consists of two general components, enzyme I (EI) and histidine phosphocarrier protein (HPr), and of membrane-bound sugar specific permeases (enzymes II). Each enzyme II (EII) complex consists of one or two hydrophobic integral membrane domains (domains C and D) and two hydrophilic domains (domains A and B). EII complexes may exist as distinct proteins or as a single multidomain protein. The PTS catalyzes the uptake of carbohydrates and their conversion into their respective phosphoesters during transport. There are four successive phosphoryl transfers in the PTS. Initial autophosphorylation of EI, using PEP as a substrate, is followed by transfer of the phosphoryl group from EI to HPr. EIIA catalyzes the self-phosphoryl transfer from HPr after which the phosphoryl group is transferred to histidine or cysteine residues of EIIB. The sugar is transported through the membrane-bound EIIC and is phosphorylated by the appropriate sugar-specific EIIB.
